tryptophan degradation II (via pyruvate)

Organism: Escherichia coli Nissle 1917
Source: ECOL316435-WGSCyc 22.0 (computationally predicted pathway/genome database)

Steps:
1. L-tryptophan + H2O => H+ + ammonia + indole + pyruvate (EC 4.1.99.1; TRYPTOPHAN-RXN)
   enzyme: Tryptophanase, encoded by GNBM-2329

Genes (1): GNBM-2329

Identifier: TRYPDEG-PWY
Synonyms: tryptophan utilization
Pathway class: L-tryptophan Degradation
Evidence: computational
